# Pyruvate metabolism - Myotis davidii (David's myotis)
KEGG pathway myd00620
Organism: Myotis davidii (David's myotis) (Eukaryotes > Animals > Mammals > Chiroptera)
Projected from a reference pathway through KEGG orthologs, so not all of it need apply to this organism.
Class: Metabolism > Carbohydrate metabolism

Pyruvate oxidation, pyruvate => acetyl-CoA (module M00307, complete in this genome)
Step 1: Pyruvate + Thiamin diphosphate => 2-(alpha-Hydroxyethyl)thiamine diphosphate. Pyruvate + Thiamin diphosphate <=> 2-(alpha-Hydroxyethyl)thiamine diphosphate + CO2 (R00014, EC 1.2.4.1). Catalysed by pyruvate dehydrogenase E1 component subunit alpha: PDHA2 (102759810), PDHA1 (102771346), 102775559; pyruvate dehydrogenase E1 component subunit beta: PDHB (102765778).
Step 2: 2-(alpha-Hydroxyethyl)thiamine diphosphate + Enzyme N6-(lipoyl)lysine <=> [Dihydrolipoyllysine-residue acetyltransferase] S-acetyldihydrolipoyllysine + Thiamin diphosphate (R03270, EC 1.2.4.1). Catalysed by pyruvate dehydrogenase E1 component subunit alpha: PDHA2, PDHA1, 102775559; pyruvate dehydrogenase E1 component subunit beta: PDHB.
Step 3: [Dihydrolipoyllysine-residue acetyltransferase] S-acetyldihydrolipoyllysine <=> Acetyl-CoA + Enzyme N6-(dihydrolipoyl)lysine. Acetyl-CoA + Enzyme N6-(dihydrolipoyl)lysine <=> CoA + [Dihydrolipoyllysine-residue acetyltransferase] S-acetyldihydrolipoyllysine (R02569, EC 2.3.1.12). Catalysed by pyruvate dehydrogenase E2 component (dihydrolipoyllysine-residue acetyltransferase): DLAT (102757510).
Alternative to steps 1-3: Pyruvate => Acetyl-CoA. Pyruvate + CoA + NAD+ <=> Acetyl-CoA + CO2 + NADH + H+ (R00209, EC 1.2.1.104). Catalysed by pyruvate dehydrogenase E1 component subunit alpha: PDHA2, PDHA1, 102775559; pyruvate dehydrogenase E1 component subunit beta: PDHB; dihydrolipoyl dehydrogenase: DLD (102774631); pyruvate dehydrogenase E2 component (dihydrolipoyllysine-residue acetyltransferase): DLAT.
Step 4: Enzyme N6-(dihydrolipoyl)lysine <=> Enzyme N6-(lipoyl)lysine. Enzyme N6-(dihydrolipoyl)lysine + NAD+ <=> Enzyme N6-(lipoyl)lysine + NADH + H+ (R07618, EC 1.8.1.4). Catalysed by dihydrolipoyl dehydrogenase: DLD.

Further reactions
(S)-Malate <=> Pyruvate + CO2. (S)-Malate + NADP+ <=> Pyruvate + CO2 + NADPH + H+ (R00216, EC 1.1.1.40). Catalysed by malate dehydrogenase (oxaloacetate-decarboxylating)(NADP+): ME3 (102763453), ME1 (102751926).
Oxaloacetate <=> (S)-Malate. (S)-Malate + NAD+ <=> Oxaloacetate + NADH + H+ (R00342, EC 1.1.1.37). Catalysed by malate dehydrogenase: MDH1 (102758532); malate dehydrogenase: MDH2 (102765341).
Phosphoenolpyruvate => Pyruvate. ATP + Pyruvate <=> ADP + Phosphoenolpyruvate (R00200, EC 2.7.1.40). Catalysed by pyruvate kinase: PKM (102757844); pyruvate kinase isozymes R/L: PKLR (102762600).
Acetyl phosphate => Acetate. Acetyl phosphate + H2O <=> Acetate + Orthophosphate (R00317, EC 3.6.1.7). Catalysed by acylphosphatase: ACYP2 (102773896), ACYP1 (102762526).
Acetyl-CoA => Acetate. Acetyl-CoA + H2O <=> CoA + Acetate (R00227, EC 3.1.2.1). Catalysed by acetyl-CoA hydrolase: ACOT12 (102756728).
Acetate <=> Acetyl adenylate. ATP + Acetate <=> Diphosphate + Acetyl adenylate (R00316, EC 6.2.1.1). Catalysed by acetyl-CoA synthetase: ACSS1 (102762213), ACSS2 (102764737).
Acetyl adenylate <=> Acetyl-CoA. Acetyl adenylate + CoA <=> AMP + Acetyl-CoA (R00236, EC 6.2.1.1). Catalysed by acetyl-CoA synthetase: ACSS1, ACSS2.
Acetyl-CoA => Acetoacetyl-CoA. 2 Acetyl-CoA <=> CoA + Acetoacetyl-CoA (R00238, EC 2.3.1.9). Catalysed by acetyl-CoA C-acetyltransferase: ACAT1 (102764115), ACAT2 (102756266).
(S)-Malate <=> Pyruvate. (S)-Malate + NAD+ <=> Pyruvate + CO2 + NADH + H+ (R00214, EC 1.1.1.38). Catalysed by malate dehydrogenase (oxaloacetate-decarboxylating): ME2 (102754156).
Pyruvate => Oxaloacetate. ATP + Pyruvate + HCO3- <=> ADP + Orthophosphate + Oxaloacetate (R00344, EC 6.4.1.1). Catalysed by pyruvate carboxylase: PC (102771743).
Acetyl-CoA => Malonyl-CoA. ATP + Acetyl-CoA + HCO3- <=> ADP + Orthophosphate + Malonyl-CoA (R00742, EC 6.4.1.2). Catalysed by acetyl-CoA carboxylase / biotin carboxylase 2: ACACB (102759463); acetyl-CoA carboxylase / biotin carboxylase 1: ACACA (102766302).
(R)-Lactate => Pyruvate. (R)-Lactate + 2 Ferricytochrome c <=> Pyruvate + 2 Ferrocytochrome c + 2 H+ (R00197, EC 1.1.2.4). Catalysed by D-lactate dehydrogenase (cytochrome): LDHD (102753007).
Phosphoenolpyruvate => Pyruvate. Nucleoside triphosphate + Pyruvate <=> NDP + Phosphoenolpyruvate (R02320, EC 2.7.1.40). Catalysed by pyruvate kinase: PKM; pyruvate kinase isozymes R/L: PKLR.
Oxaloacetate <=> Phosphoenolpyruvate. GTP + Oxaloacetate <=> GDP + Phosphoenolpyruvate + CO2 (R00431, EC 4.1.1.32). Catalysed by phosphoenolpyruvate carboxykinase (GTP): PCK1 (102754608), PCK2 (102771630).
Oxaloacetate <=> Phosphoenolpyruvate. ITP + Oxaloacetate <=> IDP + Phosphoenolpyruvate + CO2 (R00726, EC 4.1.1.32). Catalysed by phosphoenolpyruvate carboxykinase (GTP): PCK1, PCK2.
(S)-Malate <=> Fumarate. (S)-Malate <=> Fumarate + H2O (R01082, EC 4.2.1.2). Catalysed by fumarate hydratase, class II: FH (102760799).
(S)-Lactate <=> Pyruvate. (S)-Lactate + NAD+ <=> Pyruvate + NADH + H+ (R00703, EC 1.1.1.27). Catalysed by L-lactate dehydrogenase: 102769155, LDHB (102771185), 102752057, LDHA (102763713), LDHC (102764188).
Ethanol <=> Acetaldehyde. Ethanol + NADP+ <=> Acetaldehyde + NADPH + H+ (R00746, EC 1.1.1.2). Catalysed by alcohol dehydrogenase (NADP+): AKR1A1 (102763234).
Acetaldehyde <=> Acetate. Acetaldehyde + NAD+ + H2O <=> Acetate + NADH + H+ (R00710, EC 1.2.1.3). Catalysed by aldehyde dehydrogenase (NAD+): ALDH3A2 (102769497), ALDH1B1 (102774541), ALDH2 (102755288), ALDH16A1 (102763606); aldehyde dehydrogenase family 9 member A1: ALDH9A1 (102768395); aldehyde dehydrogenase family 7 member A1: ALDH7A1 (102754535).
Ethanol <=> Acetaldehyde. Ethanol + NAD+ <=> Acetaldehyde + NADH + H+ (R00754, EC 1.1.1.1). Catalysed by S-(hydroxymethyl)glutathione dehydrogenase / alcohol dehydrogenase: ADH5 (102752786); alcohol dehydrogenase 1/7: ADH7 (102757174), 102757746; alcohol dehydrogenase 6: ADH6 (102752210); alcohol dehydrogenase 4: ADH4 (102752501), 102758302.
(R)-S-Lactoylglutathione => (R)-Lactate. (R)-S-Lactoylglutathione + H2O <=> Glutathione + (R)-Lactate (R01736, EC 3.1.2.6). Catalysed by hydroxyacylglutathione hydrolase: HAGH (102761496).
(R)-Lactaldehyde <=> Methylglyoxal. (R)-Lactaldehyde + NAD+ <=> Methylglyoxal + NADH + H+ (R02527, EC 1.1.1.79). Catalysed by glyoxylate/hydroxypyruvate reductase: GRHPR (102768028).
(R)-S-Lactoylglutathione <=> Methylglyoxal. (R)-S-Lactoylglutathione <=> Glutathione + Methylglyoxal (R02530, EC 4.4.1.5). Catalysed by lactoylglutathione lyase: GLO1 (102775491).

Compounds on the reference map, across all species
Pyruvate; Acetyl-CoA; Acetate; Oxaloacetate; Succinate; Formate; Thiamin diphosphate; Phosphoenolpyruvate; Malonyl-CoA; Acetaldehyde; Fumarate; (S)-Malate; (S)-Lactate; Acetyl phosphate; (R)-Lactate; Acetoacetyl-CoA; (S)-Lactaldehyde; Ethanol; Methylglyoxal; (R)-Lactaldehyde; (R)-2-Hydroxybutane-1,2,4-tricarboxylate; (R)-2-Ethylmalate; alpha-Isopropylmalate; Acetylenedicarboxylate; (R)-S-Lactoylglutathione; 2-Hydroxyethylenedicarboxylate; 2-(alpha-Hydroxyethyl)thiamine diphosphate; Acetyl adenylate; 2-Propylmalate; Enzyme N6-(lipoyl)lysine; Enzyme N6-(dihydrolipoyl)lysine; [Dihydrolipoyllysine-residue acetyltransferase] S-acetyldihydrolipoyllysine

Modules complete in this genome
Pyruvate oxidation, pyruvate => acetyl-CoA (M00307)

Related pathways
Glycolysis / Gluconeogenesis; Citrate cycle (TCA cycle); Fatty acid biosynthesis; Alanine, aspartate and glutamate metabolism; Glycine, serine and threonine metabolism; Valine, leucine and isoleucine biosynthesis; Glyoxylate and dicarboxylate metabolism; Propanoate metabolism; Butanoate metabolism; Nicotinate and nicotinamide metabolism
